Organism: Paenibacillus rhizovicinus. Proteins placed by automatic annotation (unreviewed entries).

Sub-pathway: (S)-allantoin from urate
Step 1 of 3: factor independent urate hydroxylase (EC 1.7.3.3). Genes: pucL (GZH47_00525, A0A6C0NYA7)
  urate + O2 + H2O = 5-hydroxyisourate + H2O2 [RHEA:21368]
Step 3 of 3: 2-oxo-4-hydroxy-4-carboxy-5-ureidoimidazoline decarboxylase (EC 4.1.1.97). Genes: uraD (GZH47_00530, A0A6C0NUN9), uraD (GZH47_29730, A0A6C0PA47)
  5-hydroxy-2-oxo-4-ureido-2,5-dihydro-1H-imidazole-5-carboxylate + H(+) = (S)-allantoin + CO2 [RHEA:26301]

Pathway: urate degradation (purine metabolism) in Paenibacillus rhizovicinus.
